LPS lipid A biosynthesis in marine gamma proteobacterium HTCC2143

Class: Bacterial outer membrane biogenesis. Proteins placed by automatic annotation (unreviewed entries).

Member: glucosamine-1-phosphate N-acetyltransferase (EC 2.3.1.157); UDP-N-acetylglucosamine diphosphorylase (EC 2.7.7.23). Genes: glmU (GP2143_15401, A0Y950)
  alpha-D-glucosamine 1-phosphate + acetyl-CoA = N-acetyl-alpha-D-glucosamine 1-phosphate + CoA + H(+) [RHEA:13725]
  N-acetyl-alpha-D-glucosamine 1-phosphate + UTP + H(+) = UDP-N-acetyl-alpha-D-glucosamine + diphosphate [RHEA:13509]
Member: UDP-3-O-(3-hydroxymyristoyl)glucosamine N-acyltransferase (EC 2.3.1.191). Genes: lpxD (GP2143_02279, A0YE77)
  a UDP-3-O-[(3R)-3-hydroxyacyl]-alpha-D-glucosamine + a (3R)-hydroxyacyl-[ACP] = a UDP-2-N,3-O-bis[(3R)-3-hydroxyacyl]-alpha-D-glucosamine + holo-[ACP] + H(+) [RHEA:53836]
Member: lipid-A-disaccharide synthase (EC 2.4.1.182). Genes: lpxB (GP2143_02294, A0YE80)
  a lipid X + a UDP-2-N,3-O-bis[(3R)-3-hydroxyacyl]-alpha-D-glucosamine = a lipid A disaccharide + UDP + H(+) [RHEA:67828]
